Organism: Candidatus Sodalis pierantonii str. SOPE. Proteins placed by automatic annotation (unreviewed entries).

Sub-pathway: precorrin-2 from uroporphyrinogen III
Step 1 of 1: uroporphyrinogen-III C-methyltransferase (EC 2.1.1.107); precorrin-2 dehydrogenase (EC 1.3.1.76); sirohydrochlorin ferrochelatase (EC 4.99.1.4). Genes: cysG (SOPEG_1019, W0HHZ1)
  uroporphyrinogen III + 2 S-adenosyl-L-methionine = precorrin-2 + 2 S-adenosyl-L-homocysteine + H(+) [RHEA:32459]
  precorrin-2 + NAD(+) = sirohydrochlorin + NADH + 2 H(+) [RHEA:15613]
  siroheme + 2 H(+) = sirohydrochlorin + Fe(2+) [RHEA:24360]

Pathway: siroheme biosynthesis (porphyrin-containing compound metabolism) in Candidatus Sodalis pierantonii str. SOPE.
